Organism: Chara braunii
Source: MapMan bin assignment (PLAZA 5.0)

Genes assigned to this bin (4):
CBR_g16863, CBR_g17898, CBR_g46691, CBR_g52053

MapMan bin: Lipid metabolism > glycerolipid biosynthesis > phosphatidate > diacylglycerol kinase
Identifier: 5.2.1.4
Parent bin: Lipid metabolism > glycerolipid biosynthesis > phosphatidate
